A KEGG organism pathway
Organism: Gimesia fumaroli (Prokaryotes > Bacteria > Planctomycetota > Gimesia)
Derived from the reference map by orthology, which does not show that the pathway is active here.

Genes
  mutS (Enr17x_35300): DNA mismatch repair protein MutS [K03555]
  mutL (Enr17x_11320): DNA mismatch repair protein MutL [K03572]
  uvrD1 (Enr17x_57220): ATP-dependent DNA helicase UvrD1 [K03657; EC 5.6.2.4]
  pcrA_1 (Enr17x_01030): ATP-dependent DNA helicase PcrA [K03657; EC 5.6.2.4]
  xseA (Enr17x_06060): Exodeoxyribonuclease 7 large subunit [K03601; EC 3.1.11.6]
  xseB (Enr17x_06050): Exodeoxyribonuclease 7 small subunit [K03602; EC 3.1.11.6]
  recJ (Enr17x_31620): Single-stranded-DNA-specific exonuclease RecJ [K07462; EC 3.1.-.-]
  ssb (Enr17x_14050): Single-stranded DNA-binding protein [K03111]
  dnaE (Enr17x_25520): DNA polymerase III subunit alpha [K02337; EC 2.7.7.7]
  dnaN (Enr17x_00020): DNA polymerase III subunit beta [K02338; EC 2.7.7.7]
  dnaX_1 (Enr17x_28000): DNA polymerase III subunit tau [K02343; EC 2.7.7.7]
  Enr17x_45210: DNA polymerase III subunit delta [K02340; EC 2.7.7.7]
  dnaX_2 (Enr17x_43920): DNA polymerase III subunit tau [K02341; EC 2.7.7.7]
  ligA (Enr17x_32070): DNA ligase [K01972; EC 6.5.1.2]

Name of this pathway: Mismatch repair - Gimesia fumaroli
KEGG pathway gfm03430
Class: Genetic Information Processing > Replication and repair

DNA mismatch repair (MMR) is a highly conserved biological pathway that plays a key role in maintaining genomic stability. MMR corrects DNA mismatches generated during DNA replication, thereby preventing mutations from becoming permanent in dividing cells. MMR also suppresses homologous recombination and was recently shown to play a role in DNA damage signaling. Defects in MMR are associated with genome-wide instability, predisposition to certain types of cancer including HNPCC, resistance to certain chemotherapeutic agents, and abnormalities in meiosis and sterility in mammalian systems. The Escherichia coli MMR pathway has been extensively studied and is well characterized. In E. coli, the mismatch-activated MutS-MutL-ATP complex licenses MutH to incise the nearest unmethylated GATC sequence. UvrD and an exonuclease generate a gap. This gap is filled by pol III and DNA ligase. The GATC sites are then methylated by Dam. Several human MMR proteins have been identified based on their homology to E. coli MMR proteins. These include human homologs of MutS and MutL. Although E. coli MutS and MutL proteins are homodimers, human MutS and MutL homologs are heterodimers. The role of hemimethylated dGATC sites as a signal for strand discrimination is not conserved from E. coli to human. Human MMR is presumed to be nick-directed in vivo, and is thought to discriminate daughter and template strands using a strand-specific nick.
